Organism: Tetragenococcus halophilus subsp. halophilus. Proteins placed by automatic annotation (unreviewed entries).

Sub-pathway: D-alanine from L-alanine
Step 1 of 1: alanine racemase (EC 5.1.1.1). Genes: alr (TEHN7118_1943, A0A2H6DE38)
  L-alanine = D-alanine [RHEA:20249]

Pathway: D-alanine biosynthesis (amino-acid biosynthesis) in Tetragenococcus halophilus subsp. halophilus.
